AGORA2 Neisseria macacae ATCC 33926: Fatty acid oxidation
Organism: Neisseria macacae ATCC 33926
4 reactions and 6 genes.
Reactions are grouped by the subsystem they have in other AGORA2 strains.

1. acetyl-CoA C-acyltransferase (butanoyl-CoA) (r), EC 2.3.1.16
   Acetyl-CoA + Butanoyl-CoA <-> 3-Oxohexanoyl-CoA + CoA  (cytoplasm)
   Genes: g.28897.CDS.2270

2. fatty-acyl-ACP hydrolase, EC 3.1.2.21
   H2O + Octanoyl-ACP (n-C8:0ACP) -> acyl carrier protein + H+ + octanoate (n-C8:0)  (cytoplasm)
   Genes: g.28897.CDS.1509

3. Acetyl Coenzyme A Acp Transacylase, EC 2.3.1.38
   acyl carrier protein + Acetyl-CoA <-> Acetyl-ACP + CoA  (cytoplasm)
   Genes: (g.28897.CDS.640 or g.28897.CDS.1913) and g.28897.CDS.465

4. Malonyl Coenzyme A-Acp Transacylase, EC 2.3.1.85
   acyl carrier protein + Malonyl-CoA <-> CoA + Malonyl-[acyl-carrier protein]  (cytoplasm)
   Genes: g.28897.CDS.618

Genes: g.28897.CDS.2270, g.28897.CDS.640, g.28897.CDS.1913, g.28897.CDS.465, g.28897.CDS.1509, g.28897.CDS.618